# Sesquiterpenoid and triterpenoid biosynthesis - Olea europaea var. sylvestris (wild olive)
KEGG pathway oeu00909
Organism: Olea europaea var. sylvestris (wild olive) (Eukaryotes > Plants > Eudicots > Olive family)
Derived from the reference map by orthology, which does not show that the pathway is active here.
Class: Metabolism > Metabolism of terpenoids and polyketides

[Reactions]
* trans,trans-Farnesyl diphosphate => Presqualene diphosphate. 2 trans,trans-Farnesyl diphosphate <=> Diphosphate + Presqualene diphosphate (R00702, EC 2.5.1.21). Catalysed by farnesyl-diphosphate farnesyltransferase: 111412627, 111410086, 111379472, 111374919, 111380678, 111380702.
* Presqualene diphosphate => Squalene. Presqualene diphosphate + NADPH + H+ <=> Diphosphate + Squalene + NADP+ (R02872, EC 2.5.1.21). Catalysed by farnesyl-diphosphate farnesyltransferase: 111412627, 111410086, 111379472, 111374919, 111380678, 111380702.
* Squalene => (S)-2,3-Epoxysqualene. Squalene + Oxygen + [Reduced NADPH---hemoprotein reductase] <=> (S)-2,3-Epoxysqualene + [Oxidized NADPH---hemoprotein reductase] + H2O (R02874, EC 1.14.14.17). Catalysed by squalene monooxygenase: 111388896, 111376794, 111390117, 111380881, 111401374, 111410519, 111365439, 111410179, 111365440.
* (S)-2,3-Epoxysqualene <=> beta-Amyrin (R06469, EC 5.4.99.39). Catalysed by beta-amyrin synthase: 111411935, 111409925, 111377143.
* trans,trans-Farnesyl diphosphate => (-)-Germacrene D. trans,trans-Farnesyl diphosphate <=> (-)-Germacrene D + Diphosphate (R07648, EC 4.2.3.75). Catalysed by (-)-germacrene D synthase: 111395024, 111395052, 111395070, 111395074, 111379384, 111379520, 111395633, 111395675, 111371938.
* trans,trans-Farnesyl diphosphate => Nerolidol. trans,trans-Farnesyl diphosphate + H2O <=> Nerolidol + Diphosphate (R08374, EC 4.2.3.48). Catalysed by (3S,6E)-nerolidol synthase: 111395219, 111396005, 111396006, 111396009, 111396013, 111396015, 111396016.
* trans,trans-Farnesyl diphosphate => alpha-Farnesene. trans,trans-Farnesyl diphosphate <=> alpha-Farnesene + Diphosphate (R08696, EC 4.2.3.46). Catalysed by alpha-farnesene synthase: 111368535, 111368536.
* (2E,6E)-Farnesol => 2-trans,6-trans-Farnesal. (2E,6E)-Farnesol + NAD+ <=> 2-trans,6-trans-Farnesal + NADH + H+ (R10412, EC 1.1.1.354). Catalysed by NAD+-dependent farnesol dehydrogenase: 111409485, 111397266.
